Guanine degradation in Aspergillus awamori

Class: Purine metabolism. Proteins placed by automatic annotation (unreviewed entries).

Sub-pathway: xanthine from guanine
Step 1 of 1: guanine deaminase (EC 3.5.4.3). Genes: AAWM_02340 (A0A401KJT0), AAWM_03106 (A0A401KLU4)
  guanine + H2O + H(+) = xanthine + NH4(+) [RHEA:14665]
